Pathway: Terpenoid backbone biosynthesis - Rhizobium acidisoli
KEGG pathway rad00900
Organism: Rhizobium acidisoli (Prokaryotes > Bacteria > Alphaproteobacteria > Rhizobium)
Genes are placed on KEGG's reference pathway by orthology. The organism may not use every step.
Class: Metabolism > Metabolism of terpenoids and polyketides

Terpenoids, also known as isoprenoids, are a large class of natural products consisting of isoprene (C5) units. There are two biosynthetic pathways, the mevalonate pathway and the non-mevalonate pathway or the MEP/DOXP pathway, for the terpenoid building blocks: isopentenyl diphosphate (IPP) and dimethylallyl diphosphate (DMAPP). The action of prenyltransferases then generates higher-order building blocks: geranyl diphosphate (GPP), farsenyl diphosphate (FPP), and geranylgeranyl diphosphate (GGPP), which are the precursors of monoterpenoids (C10), sesquiterpenoids (C15), and diterpenoids (C20), respectively. Condensation of these building blocks gives rise to the precursors of sterols (C30) and carotenoids (C40). The MEP/DOXP pathway is absent in higher animals and fungi, but in green plants the MEP/DOXP and mevalonate pathways co-exist in separate cellular compartments. The MEP/DOXP pathway, operating in the plastids, is responsible for the formation of essential oil monoterpenes and linalyl acetate, some sesquiterpenes, diterpenes, and carotenoids and phytol. The mevalonate pathway, operating in the cytosol, gives rise to triterpenes, sterols, and most sesquiterpenes.

C10-C20 isoprenoid biosynthesis, bacteria (module M00364, complete in this genome):
Step 1: Dimethylallyl diphosphate + Isopentenyl diphosphate => Geranyl diphosphate. Dimethylallyl diphosphate + Isopentenyl diphosphate <=> Diphosphate + Geranyl diphosphate (R01658, EC 2.5.1.1). Catalysed by farnesyl diphosphate synthase: CO657_19585; geranylgeranyl diphosphate synthase, type II: CO657_25215.
Step 2: Geranyl diphosphate + Isopentenyl diphosphate => trans,trans-Farnesyl diphosphate. Geranyl diphosphate + Isopentenyl diphosphate <=> Diphosphate + trans,trans-Farnesyl diphosphate (R02003, EC 2.5.1.10). Catalysed by farnesyl diphosphate synthase: CO657_19585; geranylgeranyl diphosphate synthase, type II: CO657_25215.
Step 3: trans,trans-Farnesyl diphosphate + Isopentenyl diphosphate => Geranylgeranyl diphosphate. trans,trans-Farnesyl diphosphate + Isopentenyl diphosphate <=> Diphosphate + Geranylgeranyl diphosphate (R02061, EC 2.5.1.29). Catalysed by geranylgeranyl diphosphate synthase, type II: CO657_25215.

C5 isoprenoid biosynthesis, non-mevalonate pathway (module M00096, partly present):
Step 1: D-Glyceraldehyde 3-phosphate + Pyruvate <=> 1-Deoxy-D-xylulose 5-phosphate. Pyruvate + D-Glyceraldehyde 3-phosphate <=> 1-Deoxy-D-xylulose 5-phosphate + CO2 (R05636, EC 2.2.1.7). Catalysed by 1-deoxy-D-xylulose-5-phosphate synthase: CO657_02905.
Step 2: 1-Deoxy-D-xylulose 5-phosphate => 2-C-Methyl-D-erythritol 4-phosphate. 2-C-Methyl-D-erythritol 4-phosphate + NADP+ <=> 1-Deoxy-D-xylulose 5-phosphate + NADPH + H+ (R05688, EC 1.1.1.267). Catalysed by 1-deoxy-D-xylulose-5-phosphate reductoisomerase: CO657_18575.
Step 3: 2-C-Methyl-D-erythritol 4-phosphate => 4-(Cytidine 5'-diphospho)-2-C-methyl-D-erythritol. 2-C-Methyl-D-erythritol 4-phosphate + CTP <=> 4-(Cytidine 5'-diphospho)-2-C-methyl-D-erythritol + Diphosphate (R05633, EC 2.7.7.60). Catalysed by 2-C-methyl-D-erythritol 4-phosphate cytidylyltransferase / 2-C-methyl-D-erythritol 2,4-cyclodiphosphate synthase: CO657_08230.
Step 4: 4-(Cytidine 5'-diphospho)-2-C-methyl-D-erythritol => 2-Phospho-4-(cytidine 5'-diphospho)-2-C-methyl-D-erythritol. 4-(Cytidine 5'-diphospho)-2-C-methyl-D-erythritol + ATP <=> 2-Phospho-4-(cytidine 5'-diphospho)-2-C-methyl-D-erythritol + ADP (R05634, EC 2.7.1.148). Catalysed by 4-diphosphocytidyl-2-C-methyl-D-erythritol kinase: CO657_02695.
Step 5: 2-Phospho-4-(cytidine 5'-diphospho)-2-C-methyl-D-erythritol => 2-C-Methyl-D-erythritol 2,4-cyclodiphosphate. 2-Phospho-4-(cytidine 5'-diphospho)-2-C-methyl-D-erythritol <=> 2-C-Methyl-D-erythritol 2,4-cyclodiphosphate + CMP (R05637, EC 4.6.1.12). Catalysed by 2-C-methyl-D-erythritol 4-phosphate cytidylyltransferase / 2-C-methyl-D-erythritol 2,4-cyclodiphosphate synthase: CO657_08230.
Step 6: 2-C-Methyl-D-erythritol 2,4-cyclodiphosphate => 1-Hydroxy-2-methyl-2-butenyl 4-diphosphate. 2-C-Methyl-D-erythritol 2,4-cyclodiphosphate + 2 Reduced ferredoxin <=> 1-Hydroxy-2-methyl-2-butenyl 4-diphosphate + H2O + 2 Oxidized ferredoxin (R08689, EC 1.17.7.1). Catalysed by (E)-4-hydroxy-3-methylbut-2-enyl-diphosphate synthase: CO657_19595. Alternatively: 1-Hydroxy-2-methyl-2-butenyl 4-diphosphate + H2O + Oxidized flavodoxin <=> 2-C-Methyl-D-erythritol 2,4-cyclodiphosphate + Reduced flavodoxin (R10859, EC 1.17.7.3). Catalysed by (E)-4-hydroxy-3-methylbut-2-enyl-diphosphate synthase: CO657_19595.
Step 7: 1-Hydroxy-2-methyl-2-butenyl 4-diphosphate => Isopentenyl diphosphate. Reaction R05884. No gene is listed for this step.
Step 8: Isopentenyl diphosphate <=> Dimethylallyl diphosphate (R01123, EC 5.3.3.2). Catalysed by isopentenyl-diphosphate Delta-isomerase: CO657_23615, CO657_25220.

Further reactions:
Acetyl-CoA <=> Acetoacetyl-CoA. 2 Acetyl-CoA <=> CoA + Acetoacetyl-CoA (R00238, EC 2.3.1.9). Catalysed by acetyl-CoA C-acetyltransferase: CO657_35160, CO657_01120, CO657_19550, CO657_28250.
trans,trans-Farnesyl diphosphate => di-trans,poly-cis-Undecaprenyl diphosphate. trans,trans-Farnesyl diphosphate + 8 Isopentenyl diphosphate <=> di-trans,poly-cis-Undecaprenyl diphosphate + 8 Diphosphate (R06447, EC 2.5.1.31). Catalysed by undecaprenyl diphosphate synthase: CO657_08090.
trans,trans-Farnesyl diphosphate => all-trans-Octaprenyl diphosphate. trans,trans-Farnesyl diphosphate + 5 Isopentenyl diphosphate <=> all-trans-Octaprenyl diphosphate + 5 Diphosphate (R09248, EC 2.5.1.90). Catalysed by octaprenyl-diphosphate synthase: CO657_02705.

Modules complete in this genome:
C10-C20 isoprenoid biosynthesis, bacteria (M00364)
